MapMan bin: Amino acid metabolism > biosynthesis > aspartate family > aspartate-derived amino acids > threonine
Species: Tripterygium wilfordii
Database: MapMan bin assignment (PLAZA 5.0)
Identifier: 4.1.2.2.7
Parent bin: Amino acid metabolism > biosynthesis > aspartate family > aspartate-derived amino acids
Child terms with annotated genes: Amino acid metabolism > biosynthesis > aspartate family > aspartate-derived amino acids > threonine > threonine synthase (1)

Amino acid metabolism > biosynthesis > aspartate family > aspartate-derived amino acids > threonine > threonine synthase (1):
TWI32G1360
